A KEGG organism pathway
Organism: Bacteroides intestinalis (Prokaryotes > Bacteria > Bacteroidota > Bacteroides)
The steps and any description are KEGG's general ones. This genome's genes are matched to them by orthology.

Reactions
Nitrite => Ammonia. Ammonia + 2 H2O + 6 Ferricytochrome c <=> Nitrite + 6 Ferrocytochrome c + 6 H+ (R05712, EC 1.7.2.2). Catalysed by nitrite reductase (cytochrome c-552): nrfA (DXK01_013575); cytochrome c nitrite reductase small subunit: nrfH (DXK01_013570).
Ammonia => L-Glutamine. ATP + L-Glutamate + Ammonia <=> ADP + Orthophosphate + L-Glutamine (R00253, EC 6.3.1.2). Catalysed by glutamine synthetase: DXK01_011150, DXK01_013135, DXK01_015370.
L-Glutamate <=> Ammonia. L-Glutamate + NADP+ + H2O <=> 2-Oxoglutarate + Ammonia + NADPH + H+ (R00248, EC 1.4.1.13, 1.4.1.4). Catalysed by glutamate dehydrogenase (NADP+): DXK01_021720, DXK01_021840; glutamate synthase (NADPH) large chain: gltB (DXK01_015440); glutamate synthase (NADPH) small chain: DXK01_015435, DXK01_010615.
L-Glutamine => L-Glutamate. 2 L-Glutamate + NADP+ <=> L-Glutamine + 2-Oxoglutarate + NADPH + H+ (R00114, EC 1.4.1.13). Catalysed by glutamate synthase (NADPH) large chain: gltB; glutamate synthase (NADPH) small chain: DXK01_015435, DXK01_010615.
Hydroxylamine => Ammonia. Ammonia + NAD+ + H2O <=> Hydroxylamine + NADH + H+ (R00143, EC 1.7.99.1). Catalysed by hydroxylamine reductase: hcp (DXK01_013610).
2-Nitropropane => Nitrite. Ethylnitronate + Oxygen + Reduced FMN <=> Acetaldehyde + Nitrite + FMN + H2O (R00025, EC 1.13.12.16). Catalysed by nitronate monooxygenase: DXK01_013795.

Name of this pathway: Nitrogen metabolism - Bacteroides intestinalis
KEGG pathway bis00910
Class: Metabolism > Energy metabolism

The biological process of the nitrogen cycle is a complex interplay among different microorganisms catalyzing different reactions, where nitrogen is found in various oxidation states ranging from +5 in nitrate to -3 in ammonia. The core nitrogen cycle involves four reduction pathways and two oxidation pathways. Nitrogen fixation is the process of reducing atmospheric molecular nitrogen to ammonia, a biologically useful reduced form incorporated into amino acids and other vital compounds. The ability of fixing atmospheric nitrogen by the nitrogenase enzyme complex is present in restricted prokaryotes (diazotrophs). The other reduction pathways are assimilatory nitrate reduction and dissimilatory nitrate reduction both for conversion to ammonia, and denitrification. Denitrification is a respiration in which nitrate or nitrite is reduced as a terminal electron acceptor under low oxygen or anoxic conditions, producing gaseous nitrogen compounds (N2, NO and N2O) to the atmosphere. The two oxidation pathways are nitrification and anaerobic ammonium oxidation (anammox). Nitrification is the oxidation of ammonia (NH3) with oxygen into nitrite followed by the oxidation of nitrite into nitrate. The first step is performed by ammonia-oxidizing microorganisms (e.g., Nitrosomonas and Nitrosococcus) and the second step by nitrite-oxidizing microorganisms (e.g., Nitrobacter). Anammox is a biochemical process of oxidizing ammonium (NH4+) into dinitrogen gas (N2) using nitrite as an electron acceptor. It occurs in the anammoxosome, a membrane bound compartment inside the cytoplasm, of anammox bacteria (e.g., Planctomycetes).
